Pathway: Bacterial chemotaxis - Nostoc cf. commune
KEGG pathway ncf02030
Organism: Nostoc cf. commune (Prokaryotes > Bacteria > Cyanobacteriota > Nostoc)
Projected from a reference pathway through KEGG orthologs, so not all of it need apply to this organism.
Only part of this genome's gene assignments is listed here.
Class: Cellular Processes > Cell motility

[Interactions and regulation (reference wiring, genes placed by orthology)]
ANSO36C_58230 [cheA] activates cheB2 group (cheB2, cheB_2, ANSO36C_60310 [cheB], ANSO36C_35420 [cheBR]) by phosphorylation.

[Genes]
ANSO36C_53830: chemotaxis protein CheR [K00575; EC 2.1.1.80]
cheR1 (ANSO36C_58310): (GenBank) chemotaxis protein methyltransferase [K00575; EC 2.1.1.80]
ANSO36C_58230: chemotaxis protein CheA [K03407; EC 2.7.13.3]
ANSO36C_58210: chemotaxis protein CheC [K03410]
cheB2 (ANSO36C_47180): (GenBank) putative chemotaxis protein-glutamate methylesterase [K03412; EC 3.1.1.61, 3.5.1.44]
cheB_2 (ANSO36C_58300): (GenBank) chemotaxis response regulator protein-glutamate methylesterase [K03412; EC 3.1.1.61, 3.5.1.44]
ANSO36C_60310: hypothetical protein [K03412; EC 3.1.1.61, 3.5.1.44]
ANSO36C_35420: sensor histidine kinase [K13924; EC 2.1.1.80, 3.1.1.61]
